One subsystem of Minicystis-rosea (paromita98/RECONSTRUCTION-OF-GENOME-SCALE-METABOLIC-MODEL), a genome-scale metabolic model of Minicystis rosea: 3 reactions.

1. Dimethylallyl-diphosphate:isopentenyl-diphosphate, EC 2.5.1.1
   Isopentenyldiphosphate + DMAPP ⇌ H+ + PPi + Geranyldiphosphate  (cytosol)

2. Geranyl-diphosphate:isopentenyl-diphosphate geranyltrans-transferase, EC 2.5.1.10
   Isopentenyldiphosphate + Geranyldiphosphate → H+ + PPi + Farnesyldiphosphate  (cytosol)

3. trans,trans-Farnesyl-diphosphate:isopentenyl-diphosphate farnesyltranstransferase, EC 2.5.1.29
   Isopentenyldiphosphate + Farnesyldiphosphate → H+ + PPi + Geranylgeranyl diphosphate  (cytosol)

Subsystem: stellatic acid biosynthesis